A KEGG organism pathway
Organism: Borrelia crocidurae (Prokaryotes > Bacteria > Spirochaetota > Borrelia)
Projected from a reference pathway through KEGG orthologs, so not all of it need apply to this organism.

Reactions:
3-Oxohexanoyl-CoA <=> Butanoyl-CoA + Acetyl-CoA. Acetyl-CoA + Butanoyl-CoA <=> CoA + 3-Oxohexanoyl-CoA (R01177, EC 2.3.1.9). Catalysed by acetyl-CoA C-acetyltransferase: Q7M_115.
Acetoacetyl-CoA <=> Acetyl-CoA. 2 Acetyl-CoA <=> CoA + Acetoacetyl-CoA (R00238, EC 2.3.1.9). Catalysed by acetyl-CoA C-acetyltransferase: Q7M_115.
Hexadecanoic acid <=> Palmitoyl-CoA. ATP + Hexadecanoic acid + CoA <=> AMP + Palmitoyl-CoA + Diphosphate (R01280, EC 6.2.1.3). Catalysed by long-chain-fatty-acid---CoA ligase: Q7M_143.

This pathway is Fatty acid degradation - Borrelia crocidurae.
KEGG pathway bcw00071
Class: Metabolism > Lipid metabolism

Modules complete in this genome:
beta-Oxidation, acyl-CoA synthesis (M00086)
